Peroxisome - Bemisia tabaci (sweet potato whitefly)
KEGG pathway btab04146
Organism: Bemisia tabaci (sweet potato whitefly) (Eukaryotes > Animals > Insects > other Insecta)
The steps and any description are KEGG's general ones. This genome's genes are matched to them by orthology.
Class: Cellular Processes > Transport and catabolism

Peroxisomes are essential organelles that play a key role in redox signalling and lipid homeostasis. They contribute to many crucial metabolic processes such as fatty acid oxidation, biosynthesis of ether lipids and free radical detoxification. The biogenesis of peroxisomes starts with the early peroxins PEX3, PEX16 and PEX19 and proceeds via several steps. The import of membrane proteins into peroxisomes needs PEX19 for recognition, targeting and insertion via docking at PEX3. Matrix proteins in the cytosol are recognized by peroxisomal targeting signals (PTS) and transported to the docking complex at the peroxisomal membrane. Peroxisomes' deficiencies lead to severe and often fatal inherited peroxisomal disorders (PD). PDs are usually classified in two groups. The first group is disorders of peroxisome biogenesis which include Zellweger syndrome, and the second group is single peroxisomal enzyme deficiencies.

## Interactions and regulation (reference wiring, genes placed by orthology)
* Pex1 is linked to Pex6 (relation type not given).
* Pex7 is linked to Pex5 (relation type not given).
* Pex5 is linked to Pex14 (relation type not given).
* Pex13 is linked to Pex14 (relation type not given).

## Genes
* Idh (109030876): isocitrate dehydrogenase [NADP] cytoplasmic [K00031; EC 1.1.1.42]
* 109034397: isocitrate dehydrogenase [NADP], mitochondrial-like [K00031; EC 1.1.1.42]
* 109038855: xanthine dehydrogenase-like [K00106; EC 1.17.1.4, 1.17.3.2]
* 109038856: xanthine dehydrogenase-like [K00106; EC 1.17.1.4, 1.17.3.2]
* 109038857: indole-3-acetaldehyde oxidase-like [K00106; EC 1.17.1.4, 1.17.3.2]
* ry (109043878): xanthine dehydrogenase [K00106; EC 1.17.1.4, 1.17.3.2]
* 109035125: peroxisomal acyl-coenzyme A oxidase 3-like [K00232; EC 1.3.3.6]
* 109036669: peroxisomal acyl-coenzyme A oxidase 3-like isoform X1 [K00232; EC 1.3.3.6]
* ACOX1 (109038660): probable peroxisomal acyl-coenzyme A oxidase 1 [K00232; EC 1.3.3.6]
* 109034005: D-aspartate oxidase isoform X1 [K00272; EC 1.4.3.1]
* Gnpat (109033108): dihydroxyacetone phosphate acyltransferase isoform X1 [K00649; EC 2.3.1.42]
* Agps (109042744): alkyldihydroxyacetonephosphate synthase [K00803; EC 2.5.1.26]
* Mvk (109039078): mevalonate kinase [K00869; EC 2.7.1.36]
* 109040127: malonyl-CoA decarboxylase, mitochondrial-like [K01578; EC 4.1.1.9]
* Hmgcl (109034137): hydroxymethylglutaryl-CoA lyase, mitochondrial isoform X1 [K01640; EC 4.1.3.4]
* Amacr (109033589): alpha-methylacyl-CoA racemase [K01796; EC 5.1.99.4]
* 109030681: long-chain-fatty-acid--CoA ligase 1 [K01897; EC 6.2.1.3]
* Acsl (109035833): long-chain-fatty-acid--CoA ligase 4 isoform X1 [K01897; EC 6.2.1.3]
* 109031096: LOW QUALITY PROTEIN: catalase-like [K03781; EC 1.11.1.6]
* 109031115: catalase-like [K03781; EC 1.11.1.6]
* 109035082: catalase-like isoform X1 [K03781; EC 1.11.1.6]
* 109036552: peroxisomal catalase 1-like [K03781; EC 1.11.1.6]
* Cat (109044575): catalase [K03781; EC 1.11.1.6]
* Sod2 (109032718): superoxide dismutase [Mn], mitochondrial [K04564; EC 1.15.1.1]
* 109032512: superoxide dismutase [Cu-Zn]-like [K04565; EC 1.15.1.1]
* 109032607: superoxide dismutase [Cu-Zn]-like [K04565; EC 1.15.1.1]
* 109032630: superoxide dismutase [Cu-Zn]-like [K04565; EC 1.15.1.1]
* Abcd1 (109043578): ATP-binding cassette sub-family D member 2 [K05676; EC 7.6.2.4]
* 109039912: ATP-binding cassette sub-family D member 3 [K05677; EC 7.6.2.4]
* 109043818: peroxisome biogenesis factor 2-like [K06664; EC 2.3.2.27, 2.3.2.36]
* 109044303: peroxisome biogenesis factor 2-like [K06664; EC 2.3.2.27, 2.3.2.36]
* ScpX (109035142): non-specific lipid-transfer protein-like [K08764; EC 2.3.1.176]
* Dhrs4 (109034006): dehydrogenase/reductase SDR family member 4 [K11147; EC 1.1.-.-]
* Prx5 (109039237): peroxiredoxin-5, mitochondrial isoform X1 [K11187; EC 1.11.1.24]
* 109037622: peroxisomal (S)-2-hydroxy-acid oxidase GLO4-like [K11517; EC 1.1.3.15]
* Hao (109039453): hydroxyacid oxidase 1 [K11517; EC 1.1.3.15]
* Hacl (109042181): 2-hydroxyacyl-CoA lyase 1 [K12261; EC 4.1.2.63]
* Mfe2 (109044264): peroxisomal multifunctional enzyme type 2 isoform X1 [K12405; EC 1.1.1.-, 4.2.1.107, 4.2.1.119]
* 109040500: delta(3,5)-Delta(2,4)-dienoyl-CoA isomerase, mitochondrial isoform X1 [K12663; EC 5.3.3.21]
* Dci (109030107): enoyl-CoA delta isomerase 2, mitochondrial [K13239; EC 5.3.3.8]
* Pmvk (109041163): phosphomevalonate kinase [K13273; EC 2.7.4.2]
* 109042078: peroxiredoxin 1-like [K13279; EC 1.11.1.24]
* Pex16 (109030545): peroxin-16 [K13335]
* Pex3 (109042701): peroxisomal biogenesis factor 3 [K13336]
* Pex19 (109033057): peroxin-19 [K13337]
* Pex1 (109044055): peroxisome biogenesis factor 1 [K13338; EC 3.6.4.-]
* Pex6 (109037035): peroxisome assembly factor 2 [K13339; EC 3.6.4.-]
* Pex7 (109039454): peroxin-7 [K13341]
* Pex5 (109039633): peroxisomal targeting signal 1 receptor isoform X1 [K13342]
* Pex14 (109032501): peroxisomal membrane protein PEX14 [K13343]
* Pex13 (109040017): peroxin-13 [K13344]
* Pex12 (109037569): peroxin-12 [K13345]
* 109038301: peroxin-10 [K13346; EC 2.3.2.27]
* 109039105: peroxisomal membrane protein 2 [K13347]
* 109029587: Mpv17-like protein [K13349]
* Pex11ab (109036502): peroxin-11B [K13352]
* 109038186: peroxin-11C [K13353]
* PMP34 (109037636): solute carrier family 25 (peroxisomal adenine nucleotide transporter), member 17 [K13354]
* 109044682: nucleoside diphosphate-linked moiety X motif 19-like [K13355; EC 3.6.1.77]
* 109030633: fatty acyl-CoA reductase 1-like [K13356; EC 1.2.1.84]
* 109031853: fatty acyl-CoA reductase 1-like [K13356; EC 1.2.1.84]
* 109032023: fatty acyl-CoA reductase 1-like isoform X1 [K13356; EC 1.2.1.84]
* 109032430: putative fatty acyl-CoA reductase CG8306 [K13356; EC 1.2.1.84]
* 109032467: putative fatty acyl-CoA reductase CG5065 [K13356; EC 1.2.1.84]
* 109032834: fatty acyl-CoA reductase 1-like [K13356; EC 1.2.1.84]
* 109034433: putative fatty acyl-CoA reductase CG5065 [K13356; EC 1.2.1.84]
* 109036094: putative fatty acyl-CoA reductase CG5065 [K13356; EC 1.2.1.84]
* 109036112: putative fatty acyl-CoA reductase CG5065 [K13356; EC 1.2.1.84]
* 109036155: fatty acyl-CoA reductase 1-like [K13356; EC 1.2.1.84]
* 109036636: fatty acyl-CoA reductase 2-like [K13356; EC 1.2.1.84]
* 109036848: putative fatty acyl-CoA reductase CG5065 [K13356; EC 1.2.1.84]
* 109037002: putative fatty acyl-CoA reductase CG5065 [K13356; EC 1.2.1.84]
* 109039181: putative fatty acyl-CoA reductase CG5065 [K13356; EC 1.2.1.84]
* 109039777: putative fatty acyl-CoA reductase CG5065 [K13356; EC 1.2.1.84]
* 109039778: fatty acyl-CoA reductase 1-like [K13356; EC 1.2.1.84]
* 109041824: fatty acyl-CoA reductase 2-like [K13356; EC 1.2.1.84]
* 109041894: putative fatty acyl-CoA reductase CG5065 [K13356; EC 1.2.1.84]
* 109042340: putative fatty acyl-CoA reductase CG5065 [K13356; EC 1.2.1.84]
* 109042636: putative fatty acyl-CoA reductase CG5065 [K13356; EC 1.2.1.84]
* 109044157: putative fatty acyl-CoA reductase CG5065 [K13356; EC 1.2.1.84]
* 109044158: fatty acyl-CoA reductase 1-like [K13356; EC 1.2.1.84]
